Cell wall organisation > pectin > homogalacturonan > biosynthesis > GAUT1:GAUT7 galacturonosyltransferase heterodimer
Calamus simplicifolius, MapMan bin assignment (PLAZA 5.0)

Identifier: 21.3.1.1.1
Parent bin: Cell wall organisation > pectin > homogalacturonan > biosynthesis
Child terms with annotated genes: Cell wall organisation > pectin > homogalacturonan > biosynthesis > GAUT1:GAUT7 galacturonosyltransferase heterodimer > component GAUT7 (3)

Cell wall organisation > pectin > homogalacturonan > biosynthesis > GAUT1:GAUT7 galacturonosyltransferase heterodimer > component GAUT7 (3):
CALSI_Maker00045293 CALSI_Maker00039492 CALSI_Maker00047815
